Organism: Sinomicrobium oceani. Proteins placed by automatic annotation (unreviewed entries).

Member: tRNA-guanosine(34) preQ1 transglycosylase (EC 2.4.2.29). Genes: tgt (SAMN02927921_00237, A0A1K1LX92)
  7-aminomethyl-7-carbaguanine + guanosine(34) in tRNA = 7-aminomethyl-7-carbaguanosine(34) in tRNA + guanine [RHEA:24104]
Member: S-adenosylmethionine:tRNA ribosyltransferase-isomerase (EC 2.4.99.17). Genes: queA (SAMN02927921_03202, A0A1K1R632)
  7-aminomethyl-7-carbaguanosine(34) in tRNA + S-adenosyl-L-methionine = epoxyqueuosine(34) in tRNA + adenine + L-methionine + 2 H(+) [RHEA:32155]
Member: epoxyqueuosine reductase (EC 1.17.99.6). Genes: queG (SAMN02927921_03313, A0A1K1R971)
  epoxyqueuosine(34) in tRNA + AH2 = queuosine(34) in tRNA + A + H2O [RHEA:32159]

Pathway: tRNA-queuosine biosynthesis (trna modification) in Sinomicrobium oceani.
